IMP biosynthesis via de novo pathway in Massilia horti

Class: Purine metabolism. Proteins placed by automatic annotation (unreviewed entries).

Sub-pathway: IMP from 5-formamido-1-(5-phospho-D-ribosyl)imidazole-4-carboxamide
Step 1 of 1: IMP cyclohydrolase (EC 3.5.4.10); phosphoribosylaminoimidazolecarboxamide formyltransferase (EC 2.1.2.3). Genes: purH (E4O92_03215, A0A4Y9T9A1)
  IMP + H2O = 5-formamido-1-(5-phospho-D-ribosyl)imidazole-4-carboxamide [RHEA:18445]
  (6R)-10-formyltetrahydrofolate + 5-amino-1-(5-phospho-beta-D-ribosyl)imidazole-4-carboxamide = 5-formamido-1-(5-phospho-D-ribosyl)imidazole-4-carboxamide + (6S)-5,6,7,8-tetrahydrofolate [RHEA:22192]

Sub-pathway: N(1)-(5-phospho-D-ribosyl)glycinamide from 5-phospho-alpha-D-ribose 1-diphosphate
Step 1 of 2: amidophosphoribosyltransferase (EC 2.4.2.14). Genes: purF (E4O92_06000, A0A4Y9T6D1)
  5-phospho-beta-D-ribosylamine + L-glutamate + diphosphate = 5-phospho-alpha-D-ribose 1-diphosphate + L-glutamine + H2O [RHEA:14905]
Step 2 of 2: phosphoribosylamine--glycine ligase (EC 6.3.4.13). Genes: purD (E4O92_06705, A0A4Y9T2Q8)
  5-phospho-beta-D-ribosylamine + glycine + ATP = N(1)-(5-phospho-beta-D-ribosyl)glycinamide + ADP + phosphate + H(+) [RHEA:17453]

Sub-pathway: N(2)-formyl-N(1)-(5-phospho-D-ribosyl)glycinamide from N(1)-(5-phospho-D-ribosyl)glycinamide (10-formyl THF route)
Step 1 of 1: phosphoribosylglycinamide formyltransferase 1 (EC 2.1.2.2). Genes: purN (E4O92_16420, A0A4Y9SUV2)
  N(1)-(5-phospho-beta-D-ribosyl)glycinamide + (6R)-10-formyltetrahydrofolate = N(2)-formyl-N(1)-(5-phospho-beta-D-ribosyl)glycinamide + (6S)-5,6,7,8-tetrahydrofolate + H(+) [RHEA:15053]

Sub-pathway: 5-amino-1-(5-phospho-D-ribosyl)imidazole from N(2)-formyl-N(1)-(5-phospho-D-ribosyl)glycinamide
Step 1 of 2: phosphoribosylformylglycinamidine synthase (EC 6.3.5.3). Genes: purL (E4O92_20115, A0A4Y9SQY1)
  N(2)-formyl-N(1)-(5-phospho-beta-D-ribosyl)glycinamide + L-glutamine + ATP + H2O = 2-formamido-N(1)-(5-O-phospho-beta-D-ribosyl)acetamidine + L-glutamate + ADP + phosphate + H(+) [RHEA:17129]
Step 2 of 2: phosphoribosylformylglycinamidine cyclo-ligase (EC 6.3.3.1). Genes: purM (E4O92_07335, A0A4Y9T7C1)
  2-formamido-N(1)-(5-O-phospho-beta-D-ribosyl)acetamidine + ATP = 5-amino-1-(5-phospho-beta-D-ribosyl)imidazole + ADP + phosphate + H(+) [RHEA:23032]

Sub-pathway: 5-amino-1-(5-phospho-D-ribosyl)imidazole-4-carboxylate from 5-amino-1-(5-phospho-D-ribosyl)imidazole (N5-CAIR route)
Step 1 of 2: 5-(carboxyamino)imidazole ribonucleotide synthase (EC 6.3.4.18). Genes: purK (E4O92_07160, A0A4Y9T5R0)
  5-amino-1-(5-phospho-beta-D-ribosyl)imidazole + hydrogencarbonate + ATP = 5-carboxyamino-1-(5-phospho-D-ribosyl)imidazole + ADP + phosphate + 2 H(+) [RHEA:19317]
Step 2 of 2: 5-(carboxyamino)imidazole ribonucleotide mutase (EC 5.4.99.18). Genes: purE (E4O92_07165, A0A4Y9T2C0)
  5-carboxyamino-1-(5-phospho-D-ribosyl)imidazole + H(+) = 5-amino-1-(5-phospho-D-ribosyl)imidazole-4-carboxylate [RHEA:13193]

Sub-pathway: 5-amino-1-(5-phospho-D-ribosyl)imidazole-4-carboxamide from 5-amino-1-(5-phospho-D-ribosyl)imidazole-4-carboxylate
Step 1 of 2: phosphoribosylaminoimidazolesuccinocarboxamide synthase (EC 6.3.2.6). Genes: purC (E4O92_07170, A0A4Y9T6Y6)
  5-amino-1-(5-phospho-D-ribosyl)imidazole-4-carboxylate + L-aspartate + ATP = (2S)-2-[5-amino-1-(5-phospho-beta-D-ribosyl)imidazole-4-carboxamido]succinate + ADP + phosphate + 2 H(+) [RHEA:22628]
Step 2 of 2: adenylosuccinate lyase (EC 4.3.2.2). Genes: purB (E4O92_23340, A0A4Y9SLV5)
  N(6)-(1,2-dicarboxyethyl)-AMP = fumarate + AMP [RHEA:16853]
  (2S)-2-[5-amino-1-(5-phospho-beta-D-ribosyl)imidazole-4-carboxamido]succinate = 5-amino-1-(5-phospho-beta-D-ribosyl)imidazole-4-carboxamide + fumarate [RHEA:23920]

Sub-pathway: formate from 10-formyl-5,6,7,8-tetrahydrofolate
Step 1 of 1: formyltetrahydrofolate deformylase (EC 3.5.1.10). Genes: purU (E4O92_13150, A0A4Y9T241)
  (6R)-10-formyltetrahydrofolate + H2O = (6S)-5,6,7,8-tetrahydrofolate + formate + H(+) [RHEA:19833]
